Selenocysteinyl-tRNA(Sec) biosynthesis in Polynucleobacter hirudinilacicola

Class: Aminoacyl-tRNA biosynthesis. Proteins placed by automatic annotation (unreviewed entries).

Sub-pathway: L-seryl-tRNA(Sec) from L-serine and tRNA(Sec)
Step 1 of 1: serine--tRNA ligase (EC 6.1.1.11). Genes: serS (B6A14_09720, A0A210RYF0)
  tRNA(Sec) + L-serine + ATP = L-seryl-tRNA(Sec) + AMP + diphosphate + H(+) [RHEA:42580]
  tRNA(Ser) + L-serine + ATP = L-seryl-tRNA(Ser) + AMP + diphosphate + H(+) [RHEA:12292]
